A KEGG organism pathway
Organism: Streptomyces roseicoloratus (Prokaryotes > Bacteria > Actinomycetota > Streptomyces)
Projected from a reference pathway through KEGG orthologs, so not all of it need apply to this organism.

## Reaction sequence 1 (genes listed for only part of it)
Step 1: L-Lysine => Cadaverine. L-Lysine <=> Cadaverine + CO2 (R00462, EC 4.1.1.18). Catalysed by lysine decarboxylase: RGF97_21610.
Step 2: Cadaverine => N-Hydroxycadaverine. Cadaverine + FADH2 + Oxygen <=> N-Hydroxycadaverine + FAD + H2O (R13598, EC 1.14.13.-). Catalysed by putrescine/cadaverine/1,3-diaminopropane N-hydroxylase: RGF97_21605, RGF97_26075, RGF97_31030.
Step 3: N-Hydroxycadaverine => N1-Hydroxy-N1-succinylcadaverine. N-Hydroxycadaverine + Succinyl-CoA <=> N1-Hydroxy-N1-succinylcadaverine + CoA (R13599, EC 2.3.1.-). Catalysed by hydroxycadaverine acyltransferase: RGF97_21600.
Step 4: N1-Hydroxy-N1-succinylcadaverine => Desferrioxamine G1. 3 N1-Hydroxy-N1-succinylcadaverine + ATP <=> Desferrioxamine G1 + Diphosphate + AMP + H2O (R13601, EC 6.3.2.-). Catalysed by desferrioxamine E synthetase: RGF97_21595.
Step 5: Desferrioxamine G1 => Desferrioxamine E. Desferrioxamine G1 + ATP <=> Desferrioxamine E + Diphosphate + AMP (R13602, EC 2.3.1.-). Catalysed by desferrioxamine E synthetase: RGF97_21595.
Step 6: From the product of step 2: N-Hydroxycadaverine => N-Hydroxy-N-acetylcadaverine. N-Hydroxycadaverine + Acetyl-CoA <=> N-Hydroxy-N-acetylcadaverine + CoA (R13600). Catalysed by hydroxycadaverine acyltransferase: RGF97_21600.
Step 7: N-Hydroxy-N-acetylcadaverine + N1-Hydroxy-N1-succinylcadaverine => Deferoxamine. Reaction R13603. No gene is listed for this step.

## Further reactions
* Links L-Aspartate 4-semialdehyde and L-2,4-Diaminobutanoate. L-Glutamate + L-Aspartate 4-semialdehyde <=> 2-Oxoglutarate + L-2,4-Diaminobutanoate (R06977, EC 2.6.1.76). Catalysed by diaminobutyrate-2-oxoglutarate transaminase: RGF97_07325, ectB (RGF97_32850).
* Links L-2,4-Diaminobutanoate and 1,3-Diaminopropane. L-2,4-Diaminobutanoate <=> 1,3-Diaminopropane + CO2 (R07650, EC 4.1.1.86). Catalysed by L-2,4-diaminobutyrate decarboxylase: RGF97_26070, RGF97_31010.

This pathway is Biosynthesis of various siderophores - Streptomyces roseicoloratus.
KEGG pathway sroc00975
Class: Metabolism > Biosynthesis of other secondary metabolites

## Modules complete in this genome
* Deferoxamine biosynthesis, lysine => deferoxamine E/B (M01053)
